# Photosynthesis > photophosphorylation > photosystem II > photosynthetic acclimation > non-photochemical quenching (NPQ) > qH-type antenna quenching > NPQ-regulatory lipocalin (LCNP)

Organism: Chenopodium quinoa
Source: MapMan bin assignment (PLAZA 5.0)

Genes assigned to this bin (2):
- AUR62006731
- LOC110736483 (chloroplastic lipocalin-like)

Identifier: 1.1.1.5.3.2.1
Parent bin: Photosynthesis > photophosphorylation > photosystem II > photosynthetic acclimation > non-photochemical quenching (NPQ) > qH-type antenna quenching
